One subsystem of 76258.3 (emmamglass/ProbioticsAndWomensHealth), a genome-scale metabolic model of Vibrio rumoiensis: 3 reactions and 4 genes.
The model file names no subsystems; reactions are grouped by the subsystem or pathway that their identifiers have in BiGG, VMH, KEGG or MetaCyc, so a group may be only a fragment of its pathway.
Gene identifiers with a prefix, such as noa:BKM31_32915, appear to be sequence matches in KEGG and can belong to other species.

- beta-D-Glucosyl-2-coumarinate + H2O <=> 2-Coumarinate + beta-D-Glucose in the cytosol. Beta-D-Glucosyl-2-Coumarinate Glucohydrolase (EC 3.2.1.21), encoded by noa:BKM31_32915 or now:GBF35_11770 or ppr:PBPRA0461.
- 4-Coumarate + H+ => 4-Vinylphenol + CO2 in the cytosol. phenylacrylic acid decarboxylase (EC 4.1.1.-), encoded by vha:VIBHAR_00787.
- Caffeate + H+ => 3,4-Dihydroxystyrene + CO2 in the cytosol. rxn02415 (EC 4.1.1.-), encoded by vha:VIBHAR_00787.

Genes: noa:BKM31_32915, now:GBF35_11770, ppr:PBPRA0461, vha:VIBHAR_00787

Subsystem: Phenylpropanoid biosynthesis